L-serine biosynthesis in Phycicoccus duodecadis

Class: Amino-acid biosynthesis. Proteins placed by automatic annotation (unreviewed entries).

Sub-pathway: L-serine from 3-phospho-D-glycerate
Step 1 of 3: phosphoglycerate dehydrogenase (EC 1.1.1.95); 2-oxoglutarate reductase (EC 1.1.1.399). Genes: ATL31_0741 (A0A2N3YGF6)
  (2R)-3-phosphoglycerate + NAD(+) = 3-phosphooxypyruvate + NADH + H(+) [RHEA:12641]
  (R)-2-hydroxyglutarate + NAD(+) = 2-oxoglutarate + NADH + H(+) [RHEA:49612]
Step 2 of 3: phosphoserine transaminase (EC 2.6.1.52). Genes: ATL31_2383 (A0A2N3YKZ6)
  O-phospho-L-serine + 2-oxoglutarate = 3-phosphooxypyruvate + L-glutamate [RHEA:14329]
  4-(phosphooxy)-L-threonine + 2-oxoglutarate = (R)-3-hydroxy-2-oxo-4-phosphooxybutanoate + L-glutamate [RHEA:16573]
Step 3 of 3: phosphoserine phosphatase (EC 3.1.3.3). Genes: ATL31_0077 (A0A2N3YEM4)
  O-phospho-D-serine + H2O = D-serine + phosphate [RHEA:24873]
  O-phospho-L-serine + H2O = L-serine + phosphate [RHEA:21208]
